# Coenzyme metabolism > prenylquinone biosynthesis > solanesyl diphosphate synthase activities

Organism: Dioscorea dumetorum
Source: MapMan bin assignment (PLAZA 5.0)

Coenzyme metabolism > prenylquinone biosynthesis > solanesyl diphosphate synthase activities > trans-long-chain prenyl diphosphate synthase (PPPS) (3):
DDU272G0445, DDU317G0003, DDU479G0154

Identifier: 7.8.2
Parent bin: Coenzyme metabolism > prenylquinone biosynthesis
Child terms with annotated genes: Coenzyme metabolism > prenylquinone biosynthesis > solanesyl diphosphate synthase activities > trans-long-chain prenyl diphosphate synthase (PPPS) (3)
